Clusters of the STRING functional association network
Organism: Corchorus olitorius

Mitochondrial RNA processing, and E motif: COLO4_34570, COLO4_23117, COLO4_17527, COLO4_13705, COLO4_07865, COLO4_05756
poly(A)-specific ribonuclease activity, and Mitochondria-nucleus signaling pathway: COLO4_36365, COLO4_17113, COLO4_16248, COLO4_13083, COLO4_09841
Mixed, incl. Protein of unknown function DUF760, and Mitochondrial RNA modification: COLO4_32564, COLO4_29834, COLO4_26716, COLO4_24065, COLO4_15481, COLO4_12734
Mixed, incl. mRNA stabilization, and Beta-glucuronosyltransferase GlcAT14A/B/C: COLO4_37243, COLO4_25223, COLO4_24180, COLO4_19739, COLO4_08492
Mixed, incl. poly(G) binding, and Pentatricopeptide repeat-containing protein BIR6-like: COLO4_21487, COLO4_20460, COLO4_11265, COLO4_07451, COLO4_04367
Nitrogen metabolism, and Pentatricopeptide repeat domain: COLO4_23393, COLO4_23192, COLO4_22419, COLO4_21587, COLO4_06627
Mixed, incl. Chloroplast accumulation movement, and Phloem development: COLO4_29826, COLO4_18494, COLO4_12410, COLO4_11752, COLO4_10288
Mixed, incl. Methyltransferase type 11, and Pentatricopeptide repeat-containing protein At4g14850-like, plant: COLO4_36936, COLO4_35959, COLO4_34525, COLO4_34543, COLO4_33055, COLO4_32471, COLO4_27920, COLO4_27239, COLO4_25038, COLO4_24885, COLO4_23150, COLO4_20607, COLO4_20194, COLO4_18424, COLO4_14426, COLO4_14204, COLO4_13464, COLO4_12610, COLO4_12330, COLO4_11991, COLO4_07723, COLO4_05509, COLO4_05507, COLO4_04233, COLO4_03562
Dual-specificity RNA methyltransferase RlmN, and Potassium channel KAT/AKT: COLO4_36967, COLO4_32517, COLO4_20675, COLO4_20600, COLO4_14001
Mixed, incl. Methyltransferase type 11, and Lipid phosphatase activity: COLO4_36936, COLO4_34525, COLO4_34543, COLO4_32471, COLO4_27239, COLO4_25038, COLO4_23150, COLO4_20607, COLO4_20194, COLO4_14204, COLO4_12330, COLO4_11991, COLO4_07723, COLO4_05509, COLO4_05507, COLO4_04233, COLO4_03562
Mixed, incl. Methyltransferase domain, and Methyltransferase domain: COLO4_36936, COLO4_34525, COLO4_32471, COLO4_27239, COLO4_25038, COLO4_23150, COLO4_20194, COLO4_14204, COLO4_07723, COLO4_05507
Mixed, incl. SBP domain, and Pentacotripeptide-repeat region of PRORP: COLO4_34525, COLO4_27239, COLO4_25038, COLO4_23150, COLO4_14204
PPR repeat: COLO4_35959, COLO4_33055, COLO4_27920, COLO4_24885, COLO4_14426, COLO4_13464
Mixed, incl. Polycistronic mRNA processing, and E+ motif: COLO4_36077, COLO4_22272, COLO4_18591, COLO4_10309, COLO4_03845
Mixed, incl. Potassium channel activity, and Lipoic acid metabolism: LIP1P, COLO4_31923, COLO4_31120, COLO4_31010, COLO4_30666, COLO4_30260, COLO4_29783, COLO4_26393, COLO4_24942, COLO4_23987, COLO4_23989, COLO4_22946, COLO4_20445, COLO4_20446, COLO4_19451, COLO4_19178, COLO4_18735, COLO4_18734, COLO4_18736, COLO4_15586, COLO4_14438, LIP1, COLO4_12739, COLO4_11865, COLO4_11852, COLO4_11777, COLO4_11616, COLO4_11615, COLO4_11166, COLO4_11069, COLO4_10388, COLO4_10387, COLO4_10283, COLO4_09816, COLO4_09572, COLO4_08452, COLO4_08138, COLO4_07493, COLO4_07435, COLO4_07101, COLO4_06611, COLO4_06416, COLO4_05777, COLO4_04153
Mixed, incl. Potassium channel activity, and Lipoic acid metabolism: LIP1P, COLO4_31923, COLO4_31120, COLO4_31010, COLO4_30666, COLO4_30260, COLO4_29783, COLO4_26393, COLO4_24942, COLO4_23987, COLO4_23989, COLO4_22946, COLO4_19451, COLO4_18735, COLO4_18734, COLO4_18736, COLO4_15586, COLO4_14438, LIP1, COLO4_12739, COLO4_11865, COLO4_11852, COLO4_11777, COLO4_11166, COLO4_11069, COLO4_10387, COLO4_09816, COLO4_09572, COLO4_08452, COLO4_07493, COLO4_07435, COLO4_07101, COLO4_06611, COLO4_06416, COLO4_05777, COLO4_04153
Mixed, incl. Receptor-like cytosolic serine/threonine-protein kinase RBK1/2/STUNTED, and mRNA stabilization: COLO4_37740, COLO4_37739, COLO4_34126, COLO4_32549, COLO4_15348, COLO4_12924
Mixed, incl. Ion channel, and Lipoic acid metabolism: LIP1P, COLO4_31120, COLO4_31010, COLO4_30666, COLO4_30260, COLO4_29783, COLO4_26393, COLO4_24942, COLO4_23987, COLO4_23989, COLO4_22946, COLO4_18735, COLO4_18734, COLO4_18736, COLO4_15586, LIP1, COLO4_10387, COLO4_09816, COLO4_09572, COLO4_08452, COLO4_07493, COLO4_07101
Lipoic acid metabolism, and Tricarboxylic acid biosynthetic process: LIP1P, COLO4_31010, COLO4_30666, COLO4_29783, COLO4_26393, COLO4_22946, LIP1, COLO4_10387, COLO4_09816, COLO4_07493
Lipoic acid metabolism: LIP1P, COLO4_26393, COLO4_22946, LIP1, COLO4_10387
KHA domain: COLO4_23987, COLO4_23989, COLO4_18735, COLO4_18734, COLO4_18736, COLO4_15586
Mixed, incl. Inorganic H+ pyrophosphatase, and Potassium channel: COLO4_19451, COLO4_12739, COLO4_11865, COLO4_11852, COLO4_11777, COLO4_11069, COLO4_07435, COLO4_06611, COLO4_06416, COLO4_04153
Mixed, incl. Potassium channel, and Inorganic H+ pyrophosphatase: COLO4_19451, COLO4_11852, COLO4_11777, COLO4_06416, COLO4_04153
Peroxiredoxin-like 2A/B/C, and Spermatid development: COLO4_19178, COLO4_11616, COLO4_10388, COLO4_10283, COLO4_08138
Ion transport by P-type ATPases, and Monovalent cation:proton antiporter activity: COLO4_38585, COLO4_38587, COLO4_36244, COLO4_36033, COLO4_32185, COLO4_31195, COLO4_31028, COLO4_30934, COLO4_30685, COLO4_29694, COLO4_28989, COLO4_28648, COLO4_28480, COLO4_28513, COLO4_28481, COLO4_27971, COLO4_27386, COLO4_27306, COLO4_26750, COLO4_26683, COLO4_25671, COLO4_24974, COLO4_24074, COLO4_21332, COLO4_19703, COLO4_19333, COLO4_19155, COLO4_18419, COLO4_17848, COLO4_16862, COLO4_16136, COLO4_15330, COLO4_15329, COLO4_14841, COLO4_14540, COLO4_14192, COLO4_14198, COLO4_13935, COLO4_13519, COLO4_13185, COLO4_13184, COLO4_12693, COLO4_12675, COLO4_11567, COLO4_11244, COLO4_09754, COLO4_09180, COLO4_09139, COLO4_08933, COLO4_08718, COLO4_08333, COLO4_07772, COLO4_07771, COLO4_06847, COLO4_06249, COLO4_05022, COLO4_04635, COLO4_03377, COLO4_03330
Ion transport by P-type ATPases, and CDC50/LEM3 family: COLO4_38585, COLO4_38587, COLO4_36244, COLO4_32185, COLO4_31195, COLO4_31028, COLO4_30934, COLO4_30685, COLO4_28989, COLO4_28648, COLO4_28480, COLO4_28513, COLO4_28481, COLO4_27971, COLO4_27386, COLO4_27306, COLO4_26750, COLO4_26683, COLO4_25671, COLO4_24974, COLO4_24074, COLO4_21332, COLO4_19703, COLO4_19333, COLO4_19155, COLO4_18419, COLO4_16862, COLO4_16136, COLO4_15330, COLO4_15329, COLO4_14540, COLO4_13185, COLO4_13184, COLO4_11567, COLO4_11244, COLO4_09180, COLO4_09139, COLO4_08718, COLO4_08333, COLO4_07772, COLO4_07771, COLO4_06847, COLO4_06249, COLO4_05022, COLO4_04635, COLO4_03377, COLO4_03330
Ion transport by P-type ATPases, and CDC50/LEM3 family: COLO4_38585, COLO4_38587, COLO4_36244, COLO4_32185, COLO4_31195, COLO4_31028, COLO4_30934, COLO4_30685, COLO4_28989, COLO4_28648, COLO4_28480, COLO4_28513, COLO4_28481, COLO4_27306, COLO4_26750, COLO4_26683, COLO4_25671, COLO4_24974, COLO4_24074, COLO4_21332, COLO4_19703, COLO4_19333, COLO4_19155, COLO4_18419, COLO4_16862, COLO4_15330, COLO4_15329, COLO4_14540, COLO4_13185, COLO4_13184, COLO4_11567, COLO4_11244, COLO4_09180, COLO4_09139, COLO4_08718, COLO4_07772, COLO4_07771, COLO4_06249, COLO4_05022, COLO4_04635, COLO4_03377, COLO4_03330
Cation transport ATPase (P-type), and CDC50/LEM3 family: COLO4_38585, COLO4_38587, COLO4_36244, COLO4_32185, COLO4_31195, COLO4_31028, COLO4_30934, COLO4_30685, COLO4_28989, COLO4_28480, COLO4_28513, COLO4_28481, COLO4_27306, COLO4_26750, COLO4_25671, COLO4_24974, COLO4_21332, COLO4_19703, COLO4_19333, COLO4_19155, COLO4_18419, COLO4_16862, COLO4_15330, COLO4_15329, COLO4_14540, COLO4_13185, COLO4_13184, COLO4_11567, COLO4_11244, COLO4_09180, COLO4_08718, COLO4_07772, COLO4_07771, COLO4_06249, COLO4_05022, COLO4_04635
Cation transport ATPase (P-type), and CDC50/LEM3 family: COLO4_38585, COLO4_38587, COLO4_36244, COLO4_32185, COLO4_31195, COLO4_31028, COLO4_30934, COLO4_30685, COLO4_28989, COLO4_28480, COLO4_28481, COLO4_27306, COLO4_26750, COLO4_24974, COLO4_21332, COLO4_19333, COLO4_18419, COLO4_16862, COLO4_15330, COLO4_15329, COLO4_14540, COLO4_13185, COLO4_11567, COLO4_11244, COLO4_09180, COLO4_08718, COLO4_07772, COLO4_07771, COLO4_06249, COLO4_05022
P-type ATPase, C-terminal, and CDC50/LEM3 family: COLO4_38585, COLO4_38587, COLO4_36244, COLO4_32185, COLO4_31028, COLO4_30934, COLO4_30685, COLO4_28989, COLO4_28480, COLO4_28481, COLO4_26750, COLO4_24974, COLO4_16862, COLO4_13185, COLO4_11567, COLO4_11244, COLO4_05022
P-type ATPase, C-terminal, and CDC50/LEM3 family: COLO4_38587, COLO4_36244, COLO4_32185, COLO4_31028, COLO4_30685, COLO4_28989, COLO4_26750, COLO4_24974, COLO4_16862, COLO4_11244, COLO4_05022
LEM3 (ligand-effect modulator 3) family / CDC50 family, and P-type ATPase, C-terminal: COLO4_36244, COLO4_32185, COLO4_31028, COLO4_26750, COLO4_16862, COLO4_05022
ABC-type manganese transporter activity, and LEM3 (ligand-effect modulator 3) family / CDC50 family: COLO4_38585, COLO4_30934, COLO4_28480, COLO4_28481, COLO4_13185
Cation transporting ATPase, C-terminus: COLO4_31195, COLO4_27306, COLO4_21332, COLO4_19333, COLO4_18419, COLO4_15330, COLO4_14540, COLO4_09180, COLO4_08718, COLO4_07772, COLO4_06249
Cation transporting ATPase, C-terminus: COLO4_31195, COLO4_27306, COLO4_21332, COLO4_09180, COLO4_08718, COLO4_06249
Potassium ion antiporter activity, and TrkA-N domain: COLO4_36033, COLO4_29694, COLO4_17848, COLO4_14841, COLO4_14192, COLO4_14198, COLO4_13935, COLO4_13519, COLO4_12693, COLO4_12675, COLO4_09754
Na+/H+ exchanger, and TrkA-N domain: COLO4_36033, COLO4_29694, COLO4_14841, COLO4_13519, COLO4_12675, COLO4_09754
Potassium ion antiporter activity, and TrkA-N domain: COLO4_17848, COLO4_14192, COLO4_14198, COLO4_13935, COLO4_12693
Cation/H+ exchanger: COLO4_31970, COLO4_29342, COLO4_29343, COLO4_28670, COLO4_25811, COLO4_21754, COLO4_21753, COLO4_21752, COLO4_21283, COLO4_18607, COLO4_15782, COLO4_12346, COLO4_11809, COLO4_11151, COLO4_07336, COLO4_04538, COLO4_04537
Cation/H+ exchanger: COLO4_31970, COLO4_29342, COLO4_29343, COLO4_28670, COLO4_21754, COLO4_18607, COLO4_15782, COLO4_12346, COLO4_11809, COLO4_11151, COLO4_07336, COLO4_04538
